One subsystem of AGORA2 Haemophilus influenzae 477, a genome-scale metabolic model of Haemophilus influenzae 477, version 2.01: 17 reactions and 13 genes.
Reactions are grouped by the subsystem they have in other AGORA2 strains.

- 5 Methyltetrahydropteroyltri L glutamate + S-Adenosyl-L-homocysteine + H+ <=> S-Adenosyl-L-methionine + Tetrahydropteroyltri L glutamate in the cytoplasm. Methyltransferase (EC 2.1.1.-), encoded by Haemophilus_influenzae_477__.RAST.CDS.33.
- S-Adenosyl-L-homocysteine + H2O <=> Adenine + S-Ribosyl-L-homocysteine in the cytoplasm. S-adenosylhomocysteine nucleosidase reversible (EC 3.2.2.9), encoded by Haemophilus_influenzae_477__.RAST.CDS.533 and Haemophilus_influenzae_477__.RAST.CDS.533.
- S-Ribosyl-L-homocysteine => 4,5-dihydroxy-2,3-pentanedione + L-homocysteine in the cytoplasm. S-ribosylhomocysteine cleavage enzyme (EC 4.4.1.21), encoded by Haemophilus_influenzae_477__.RAST.CDS.1590.
- 5-Methyltetrahydrofolate + L-homocysteine <=> H+ + L-methionine + 5,6,7,8-Tetrahydrofolate in the cytoplasm. 5-MethyltetrahydrofolateL-homocysteine S-methyltransferase (EC 2.1.1.13), encoded by Haemophilus_influenzae_477__.RAST.CDS.702 or Haemophilus_influenzae_477__.RAST.CDS.703.
- ATP + H2O + L-methionine => S-Adenosyl-L-methionine + phosphate + Diphosphate in the cytoplasm. Methionine Adenosyltransferase (EC 2.5.1.6), encoded by Haemophilus_influenzae_477__.RAST.CDS.575.
- L-Methionine Sulfoxide + Reduced thioredoxin <=> H2O + L-methionine + Oxidized thioredoxin in the cytoplasm. L-methionine-S-oxide reductase, reversible (EC 1.8.4.13, 1.8.4.14), encoded by Haemophilus_influenzae_477__.RAST.CDS.194.
- O-Acetyl-L-serine + Reduced thioredoxin + thiosulfate(2-) <=> Acetate + L-cysteine + H+ + Sulfite + Oxidized thioredoxin in the cytoplasm. cysteine synthase (Thiosulfate) (EC 2.5.1.47), encoded by Haemophilus_influenzae_477__.RAST.CDS.642.
- L-cysteine + H2O => Hydrogen sulfide + Ammonium + Pyruvate in the cytoplasm. Cysteine Desulfhydrase (EC 4.4.1.1), encoded by Haemophilus_influenzae_477__.RAST.CDS.1144.
- O-Acetyl-L-serine + Hydrogen sulfide => Acetate + L-cysteine + H+ in the cytoplasm. cysteine synthase (EC 2.5.1.47), encoded by Haemophilus_influenzae_477__.RAST.CDS.642.
- O-Acetyl-L-homoserine + L-cysteine => Acetate + L-cystathionine + H+ in the cytoplasm. O-Acetyl-L-homoserine succinate-lyase (adding cysteine) (EC 2.5.1.48), encoded by Haemophilus_influenzae_477__.RAST.CDS.1112.
- L-cystathionine + H2O => L-homocysteine + Ammonium + Pyruvate in the cytoplasm. cystathionine b-lyase (EC 4.4.1.8), encoded by Haemophilus_influenzae_477__.RAST.CDS.1144.
- 5 Methyltetrahydropteroyltri L glutamate + L-homocysteine => L-methionine + Tetrahydropteroyltri L glutamate in the cytoplasm. 5 methyltetrahydropteroyltriglutamate homocysteine S methyltransferase (EC 2.1.1.14), encoded by Haemophilus_influenzae_477__.RAST.CDS.33.
- L-cysteine + O-Succinyl-L-homoserine <=> L-cystathionine + H+ + Succinate in the cytoplasm. O-succinylhomoserine lyase reversible (EC 4.2.99.9), encoded by Haemophilus_influenzae_477__.RAST.CDS.1112.
- H2O + O-Succinyl-L-homoserine <=> 2-Oxobutanoate + H+ + Ammonium + Succinate in the cytoplasm. O-succinylhomoserine lyase (elimination), reversible (EC 4.2.99.9), encoded by Haemophilus_influenzae_477__.RAST.CDS.1112.
- Acetyl-CoA + L-homoserine <=> O-Acetyl-L-homoserine + CoA in the cytoplasm. homoserine O-trans-acetylase (EC 2.3.1.31), encoded by Haemophilus_influenzae_477__.RAST.CDS.401.
- Acetyl-CoA + L-serine => O-Acetyl-L-serine + CoA in the cytoplasm. Serine acetyltransferase (EC 2.3.1.30), encoded by Haemophilus_influenzae_477__.RAST.CDS.1017.
- L-serine => Ammonium + Pyruvate in the cytoplasm. L-Serine Ammonia-Lyase Ec:4.3.1.17, encoded by Haemophilus_influenzae_477__.RAST.CDS.1312 and Haemophilus_influenzae_477__.RAST.CDS.1312.

Genes: Haemophilus_influenzae_477__.RAST.CDS.33, Haemophilus_influenzae_477__.RAST.CDS.533, Haemophilus_influenzae_477__.RAST.CDS.1144, Haemophilus_influenzae_477__.RAST.CDS.642, Haemophilus_influenzae_477__.RAST.CDS.401, Haemophilus_influenzae_477__.RAST.CDS.575, Haemophilus_influenzae_477__.RAST.CDS.1112, Haemophilus_influenzae_477__.RAST.CDS.194, Haemophilus_influenzae_477__.RAST.CDS.702, Haemophilus_influenzae_477__.RAST.CDS.703, Haemophilus_influenzae_477__.RAST.CDS.1590, Haemophilus_influenzae_477__.RAST.CDS.1017, Haemophilus_influenzae_477__.RAST.CDS.1312

Subsystem: Methionine and cysteine metabolism